Phosphatidylethanolamine biosynthesis in Marinomonas fungiae

Class: Phospholipid metabolism. Proteins placed by automatic annotation (unreviewed entries).

Sub-pathway: phosphatidylethanolamine from CDP-diacylglycerol
Step 2 of 2: phosphatidylserine decarboxylase (EC 4.1.1.65). Genes: psd (Ga0061065_11325, A0A0K6IRW3)
  a 1,2-diacyl-sn-glycero-3-phospho-L-serine + H(+) = a 1,2-diacyl-sn-glycero-3-phosphoethanolamine + CO2 [RHEA:20828]
